Fatty acid biosynthesis in Kribbella pratensis

Class: Lipid metabolism. Proteins placed by automatic annotation (unreviewed entries).

Member: beta-ketoacyl-[acyl-carrier-protein] synthase III (EC 2.3.1.180). Genes: fabH (EV653_7126, A0A4R8BS23), fabH (EV653_0600, A0A4R8CGM0)
  malonyl-[ACP] + acetyl-CoA + H(+) = 3-oxobutanoyl-[ACP] + CO2 + CoA [RHEA:12080]
Member: 3-oxoacyl-[acyl-carrier-protein] reductase (EC 1.1.1.100). Genes: EV653_1374 (A0A4R8CIE6)
  a (3R)-hydroxyacyl-[ACP] + NADP(+) = a 3-oxoacyl-[ACP] + NADPH + H(+) [RHEA:17397]
Member: beta-ketoacyl-[acyl-carrier-protein] synthase I (EC 2.3.1.41); beta-ketoacyl-[acyl-carrier-protein] synthase II (EC 2.3.1.179). Genes: EV653_0598 (A0A4R8CH13)
  a fatty acyl-[ACP] + malonyl-[ACP] + H(+) = a 3-oxoacyl-[ACP] + holo-[ACP] + CO2 [RHEA:22836]
  (9Z)-hexadecenoyl-[ACP] + malonyl-[ACP] + H(+) = 3-oxo-(11Z)-octadecenoyl-[ACP] + holo-[ACP] + CO2 [RHEA:55040]
Other members. Genes: acpP (EV653_0599, A0A4V3GHB3)
